Pathway: Sulfur metabolism - Hydrocurvibacter mobilis
KEGG pathway hmz00920
Organism: Hydrocurvibacter mobilis (Prokaryotes > Bacteria > Campylobacterota > Hydrocurvibacte)
The steps and any description are KEGG's general ones. This genome's genes are matched to them by orthology.
Only part of this genome's gene assignments is listed here.
Class: Metabolism > Energy metabolism

## Cysteine biosynthesis, serine => cysteine (module M00021, complete in this genome)
1. L-Serine => O-Acetyl-L-serine. L-Serine + Acetyl-CoA <=> O-Acetyl-L-serine + CoA (R00586, EC 2.3.1.30). Catalysed by serine O-acetyltransferase: cysE (WCX87_05875).
2. O-Acetyl-L-serine + Hydrogen sulfide => L-Cysteine. O-Acetyl-L-serine + Hydrogen sulfide <=> L-Cysteine + Acetate (R00897, EC 2.5.1.47). Catalysed by cysteine synthase: cysK (WCX87_09430).

## Further reactions
- Thiosulfate => Sulfate. Thiosulfate + 5 H2O + 8 Ferricytochrome c <=> 2 Sulfate + 8 Ferrocytochrome c + 10 H+ (R10151). Catalysed by L-cysteine S-thiosulfotransferase: soxA (WCX87_09995); S-sulfosulfanyl-L-cysteine sulfohydrolase: soxB (WCX87_10000); sulfane dehydrogenase subunit SoxC: soxC (WCX87_10740); sulfur-oxidizing protein SoxZ: soxZ (WCX87_09990), soxZ (WCX87_10755).

## Modules complete in this genome
- Cysteine biosynthesis, serine => cysteine (M00021)
